# Base excision repair - Klebsiella pasteurii
KEGG pathway kpas03410
Organism: Klebsiella pasteurii (Prokaryotes > Bacteria > Enterobacteria > Klebsiella)
Derived from the reference map by orthology, which does not show that the pathway is active here.
Class: Genetic Information Processing > Replication and repair

## Genes
xthA (LUW96_18505): exodeoxyribonuclease III [K01142; EC 3.1.11.2]
nfo (LUW96_26535): deoxyribonuclease IV [K01151; EC 3.1.21.2]
tag (LUW96_05455): DNA-3-methyladenine glycosylase I [K01246; EC 3.2.2.20]
alkA (LUW96_25790): DNA-3-methyladenine glycosylase 2 [K01247; EC 3.2.2.21]
ligB (LUW96_05950): NAD-dependent DNA ligase LigB [K01972; EC 6.5.1.2]
ligA (LUW96_27485): NAD-dependent DNA ligase LigA [K01972; EC 6.5.1.2]
polA (LUW96_06840): DNA polymerase I [K02335; EC 2.7.7.7]
mutY (LUW96_02710): A/G-specific adenine glycosylase [K03575; EC 3.2.2.31]
ung (LUW96_28270): uracil-DNA glycosylase [K03648; EC 3.2.2.27]
mug (LUW96_03080): G/U mismatch-specific DNA glycosylase [K03649; EC 3.2.2.28]
nei (LUW96_15290): endonuclease VIII [K05522; EC 3.2.2.-, 4.2.99.18]
recJ (LUW96_02260): single-stranded-DNA-specific exonuclease RecJ [K07462; EC 3.1.-.-]
mutM (LUW96_05870): bifunctional DNA-formamidopyrimidine glycosylase/DNA-(apurinic or apyrimidinic site) lyase [K10563; EC 3.2.2.23, 4.2.99.18]
nth (LUW96_22750): endonuclease III [K10773; EC 3.2.2.-, 4.2.99.18]
